EMBL GEMs Mycoplasma collis ATCC 35278: Reactions with no subsystem
Organism: Mycoplasma collis ATCC 35278
5 reactions and 1 gene.

1. L-alanine dehydrogenase (ALAD_syn), EC 1.4.1.1
   H+ + NADH + Ammonium + Pyruvate => L-Alanine + H2O + NAD+  (cytosol)

2. Biomass reaction (Growth)
   0.000215957 10-Formyltetrahydrofolate + 0.497466 L-Alanine + 0.000215957 S-Adenosyl-L-methionine + 0.286451 L-Arginine + 0.233442 L-Asparagine + 0.233442 L-Aspartate + 52.4155 ATP + 0.00504062 Calcium + 0.00504062 Chloride + 0.000557809 CoA + 9.68419e-05 Co2+ + 0.129292 CTP + 0.000686609 Cu2+ + 0.0886878 L-Cysteine + 0.0253397 DATP + 0.0261638 DCTP + 0.0261638 DGTP + 0.0253397 DTTP + 0.000215957 FAD + 0.00650293 Fe2+ + 0.00756142 Fe3+ + 0.254849 L-Glutamine + 0.254849 L-Glutamate + 0.59329 Glycine + 0.208303 GTP + 47.0666 H2O + 0.0917461 L-Histidine + 0.281354 L-Isoleucine + 0.189029 Potassium + 0.436303 L-Leucine + 0.332324 L-Lysine + 0.148832 L-Methionine + 0.00840103 Magnesium + 0.000215957 5,10-Methylenetetrahydrofolate + 0.000669178 Mn2+ + 9.68419e-05 Menaquinol 8 + 0.00177318 NAD+ + 0.000432883 NADP+ + 0.179414 L-Phenylalanine + 0.214074 L-Proline + 0.000215957 Pyridoxal 5'-phosphate + 0.000215957 Riboflavin + 0.208977 L-Serine + 0.004201 Sulfate + 0.000215957 5,6,7,8-Tetrahydrofolate + 0.000215957 Thiamine diphosphate + 0.245675 L-Threonine + 0.0550478 L-Tryptophan + 0.133541 L-Tyrosine + 0.0968419 Undecaprenyl-diphospho-N-acetylmuramoyl-(N-acetylglucosamine)-L-ala-D-glu-meso-2,6-diaminopimeloyl-D-ala-D-ala + 0.139553 UTP + 0.409798 L-Valine + 0.000330231 Zinc => 52.2462 ADP + 52.2462 H+ + 52.242 Phosphate + 0.749462 Diphosphate  (cytosol)

3. Hydroxymethylglutaryl CoA synthase (ir) (HMGCOASi), EC 2.3.3.10
   Acetoacetyl-CoA + Acetyl-CoA + H2O => CoA + H+ + Hydroxymethylglutaryl CoA  (cytosol)

4. Hydroxymethylglutaryl CoA reductase (ir) (HMGCOARi), EC 1.1.1.34
   2 H+ + 2 NADPH + Hydroxymethylglutaryl CoA => CoA + 2 NADP+ + R Mevalonate  (cytosol)

5. Phosphoglycerate mutase (PGM_1), EC 5.4.2.12
   3-Phospho-D-glycerate <=> D-Glycerate 2-phosphate  (cytosol)
   Genes: WP_033161414.1